Regulon: DCAR_006584 targets (part 2 of 2)
Species: Daucus carota
Database: PlantRegMap
Method: promoter scan with the factor's binding motif, no further support

Genes with the motif in their promoter, continued:
DCAR_028380, DCAR_011879, DCAR_004669, DCAR_019528, DCAR_003546, DCAR_006032, DCAR_027814, DCAR_001659, DCAR_025734, DCAR_001959, DCAR_029810, DCAR_003918, DCAR_008683, DCAR_026818, DCAR_018251, DCAR_021435, DCAR_019677, DCAR_031372, DCAR_026625, DCAR_010002, DCAR_002707, DCAR_008014, DCAR_015496, DCAR_012472, DCAR_014213,
DCAR_022454, DCAR_032117, DCAR_003071, DCAR_021358, DCAR_030103, DCAR_027269, DCAR_014290, DCAR_022057, DCAR_015362, DCAR_003974, DCAR_022430, DCAR_006006, DCAR_003511, DCAR_000858, DCAR_007302, DCAR_029388, DCAR_025261, DCAR_031569, DCAR_029004, DCAR_022766, DCAR_020714, DCAR_010934, DCAR_020499, DCAR_025710, DCAR_013922,
DCAR_013029, DCAR_027056, DCAR_011592, DCAR_010395, DCAR_000639, DCAR_010705, DCAR_032133, DCAR_018815, DCAR_000673, DCAR_030415, DCAR_011926, DCAR_002476, DCAR_016743, DCAR_016130, DCAR_026226, DCAR_025450, DCAR_022215, DCAR_004525, DCAR_005075, DCAR_017709, DCAR_032294, DCAR_030749, DCAR_001982, DCAR_010829, DCAR_030489,
DCAR_026770, DCAR_008008, DCAR_031194, DCAR_003547, DCAR_022583, DCAR_017610, DCAR_031195, DCAR_030529, DCAR_016523, DCAR_015329, DCAR_017866, DCAR_008878, DCAR_000567, DCAR_019526, DCAR_027620, DCAR_009658, DCAR_005931, DCAR_026449, DCAR_003008, DCAR_005283, DCAR_004588, DCAR_005440, DCAR_003115, DCAR_007152, DCAR_013026,
DCAR_018907, DCAR_020716, DCAR_012833, DCAR_022203, DCAR_013679, DCAR_009215, DCAR_018306, DCAR_017885, DCAR_031452, DCAR_003469, DCAR_028228, DCAR_028891, DCAR_028865, DCAR_009179, DCAR_009401, DCAR_022640, DCAR_019317, DCAR_003690, DCAR_007192, DCAR_008630, DCAR_008352, DCAR_026750, DCAR_003251, DCAR_020353, DCAR_004562,
DCAR_014561, DCAR_017992, DCAR_025503, DCAR_024719, DCAR_028788, DCAR_024286, DCAR_009480, DCAR_015061, DCAR_004445, DCAR_029861, DCAR_025753, DCAR_030786, DCAR_022126, DCAR_011995, DCAR_022201, DCAR_021779, DCAR_024602, DCAR_009258, DCAR_016654, DCAR_029025, DCAR_016121, DCAR_026508, DCAR_000309, DCAR_013984, DCAR_012787,
DCAR_020619, DCAR_016433, DCAR_009955, DCAR_018162, DCAR_005772, DCAR_025770, DCAR_015180, DCAR_020339, DCAR_002872, DCAR_005128, DCAR_007354, DCAR_028662, DCAR_027920, DCAR_002272, DCAR_018544, DCAR_012507, DCAR_018637, DCAR_012922, DCAR_013404, DCAR_009641, DCAR_010580, DCAR_020789, DCAR_025136, DCAR_010665, DCAR_003477,
DCAR_002940, DCAR_013872, DCAR_011834, DCAR_016845, DCAR_025942, DCAR_015538, DCAR_024474, DCAR_021782, DCAR_000662, DCAR_012975, DCAR_031590, DCAR_021157, DCAR_009557, DCAR_014241, DCAR_012354, DCAR_014828, DCAR_014533, DCAR_019378, DCAR_026967, DCAR_008845, DCAR_017166, DCAR_003435, DCAR_019740, DCAR_028972, DCAR_025074,
DCAR_009296, DCAR_008341, DCAR_030517, DCAR_009656, DCAR_014958, DCAR_011872, DCAR_019662, DCAR_021938, DCAR_010290, DCAR_020242, DCAR_023381, DCAR_022625, DCAR_001279, DCAR_024742, DCAR_027601, DCAR_011861, DCAR_005799, DCAR_023607, DCAR_015108, DCAR_031879, DCAR_018586, DCAR_019151, DCAR_026633, DCAR_012862, DCAR_015826,
DCAR_026095, DCAR_002274, DCAR_019894, DCAR_015775, DCAR_012939, DCAR_028983, DCAR_006336, DCAR_003011, DCAR_013157, DCAR_028547, DCAR_004738, DCAR_030705, DCAR_027363, DCAR_020940, DCAR_005131, DCAR_020276, DCAR_013467, DCAR_000779, DCAR_006642, DCAR_005580, DCAR_001141, DCAR_018200, DCAR_015909, DCAR_030092, DCAR_021094,
DCAR_014592, DCAR_016967, DCAR_004206, DCAR_013103, DCAR_002693, DCAR_014371, DCAR_025839, DCAR_003396, DCAR_002736, DCAR_012464, DCAR_028080, DCAR_011813, DCAR_009913, DCAR_027523, DCAR_001920, DCAR_006151, DCAR_014380, DCAR_014582, DCAR_028442, DCAR_012792, DCAR_013290, DCAR_009947, DCAR_024639, DCAR_021959, DCAR_019334,
DCAR_018095, DCAR_025501, DCAR_022682, DCAR_006344, DCAR_011646, DCAR_008292, DCAR_007036, DCAR_010492, DCAR_023835, DCAR_025976, DCAR_005626, DCAR_018893, DCAR_031809, DCAR_022368, DCAR_013706, DCAR_014128, DCAR_007217, DCAR_016520, DCAR_004435, DCAR_021536, DCAR_027870, DCAR_007648, DCAR_030121, DCAR_030566, DCAR_008640,
DCAR_006027, DCAR_002118, DCAR_002690, DCAR_028114, DCAR_026663, DCAR_008449, DCAR_028844, DCAR_008193, DCAR_026626, DCAR_018883, DCAR_019214, DCAR_007733, DCAR_000726, DCAR_012357, DCAR_022370, DCAR_022170, DCAR_031179, DCAR_018873, DCAR_032474, DCAR_008785, DCAR_022718, DCAR_021626, DCAR_030534, DCAR_011052, DCAR_004773,
DCAR_023850, DCAR_004376, DCAR_002728, DCAR_023292, DCAR_018327, DCAR_024574, DCAR_029449, DCAR_009290, DCAR_021520, DCAR_009997, DCAR_001058, DCAR_018794, DCAR_004296, DCAR_020419, DCAR_027025, DCAR_013642, DCAR_009675, DCAR_025422, DCAR_030894, DCAR_010068, DCAR_000127, DCAR_027872, DCAR_030602, DCAR_023114, DCAR_002955,
DCAR_031137, DCAR_014662, DCAR_006575, DCAR_002633, DCAR_017387, DCAR_017412, DCAR_003716, DCAR_015204, DCAR_012926, DCAR_018754, DCAR_003604, DCAR_017231, DCAR_024761, DCAR_013439, DCAR_031861, DCAR_029052, DCAR_024041, DCAR_007488, DCAR_011444, DCAR_009989, DCAR_004334, DCAR_015458, DCAR_006633, DCAR_019757, DCAR_016704,
DCAR_014008, DCAR_003623, DCAR_020709, DCAR_003256, DCAR_017958, DCAR_028568, DCAR_010401, DCAR_021051, DCAR_002557, DCAR_010255, DCAR_022504, DCAR_028602, DCAR_008493, DCAR_031484, DCAR_018600, DCAR_011623, DCAR_030888, DCAR_018415, DCAR_023998, DCAR_003414, DCAR_024444, DCAR_026485, DCAR_026627, DCAR_014578, DCAR_003925,
DCAR_000512, DCAR_025665, DCAR_020640, DCAR_007145, DCAR_013558, DCAR_024282, DCAR_020437, DCAR_027525, DCAR_021791, DCAR_024415, DCAR_024730, DCAR_013251, DCAR_010701, DCAR_024771, DCAR_027604, DCAR_001777, DCAR_015229, DCAR_011166, DCAR_031456, DCAR_022205, DCAR_012730, DCAR_008557, DCAR_017258, DCAR_022196, DCAR_025645,
DCAR_009529, DCAR_013048, DCAR_012812, DCAR_023192, DCAR_025659, DCAR_011584, DCAR_007627, DCAR_016801, DCAR_019839, DCAR_019055, DCAR_011170, DCAR_021141, DCAR_029089, DCAR_025619, DCAR_004283, DCAR_008652, DCAR_000520, DCAR_017224, DCAR_028746, DCAR_027698, DCAR_026414, DCAR_003149, DCAR_013763, DCAR_021995, DCAR_007452,
DCAR_021540, DCAR_013822, DCAR_020127, DCAR_025496, DCAR_028477, DCAR_015260, DCAR_014348, DCAR_020236, DCAR_005064, DCAR_011561, DCAR_014278, DCAR_022933, DCAR_027719, DCAR_003862, DCAR_014532, DCAR_017203, DCAR_028785, DCAR_008045, DCAR_012788, DCAR_020823, DCAR_015553, DCAR_023150, DCAR_008446, DCAR_015403, DCAR_008866,
DCAR_030245, DCAR_025873, DCAR_005426, DCAR_027165, DCAR_009384, DCAR_002029, DCAR_028864, DCAR_020513, DCAR_003083, DCAR_007731, DCAR_022207, DCAR_011660, DCAR_024949, DCAR_022480, DCAR_027353, DCAR_008709, DCAR_007283, DCAR_030968, DCAR_016245, DCAR_001197, DCAR_026991, DCAR_018875, DCAR_023468, DCAR_000474, DCAR_008019,
DCAR_013114, DCAR_026504, DCAR_007704, DCAR_006544, DCAR_010016, DCAR_030258, DCAR_020643, DCAR_000815, DCAR_012006, DCAR_020470, DCAR_019242, DCAR_010895, DCAR_013453, DCAR_024829, DCAR_013866, DCAR_023912, DCAR_016517, DCAR_010685, DCAR_031379, DCAR_002005, DCAR_024590, DCAR_006407, DCAR_027118, DCAR_028445, DCAR_007529,
DCAR_005917, DCAR_029098, DCAR_025237, DCAR_010000, DCAR_000900, DCAR_030183, DCAR_025928, DCAR_002993, DCAR_022151, DCAR_028905, DCAR_020567, DCAR_008876, DCAR_008428, DCAR_029705, DCAR_020548, DCAR_031876, DCAR_012673, DCAR_015303, DCAR_031190, DCAR_021583, DCAR_032425, DCAR_012789, DCAR_007111, DCAR_023882, DCAR_024812,
DCAR_009738, DCAR_013784, DCAR_031411, DCAR_013658, DCAR_008391, DCAR_024885, DCAR_016665, DCAR_016175, DCAR_018920, DCAR_022960, DCAR_009561, DCAR_005928, DCAR_017567, DCAR_025352, DCAR_009569, DCAR_027927, DCAR_014522, DCAR_011811, DCAR_004745, DCAR_007447, DCAR_031813, DCAR_011788, DCAR_025506, DCAR_003534, DCAR_005362,
DCAR_013618, DCAR_024150, DCAR_002179, DCAR_013076, DCAR_007483, DCAR_010082, DCAR_022448, DCAR_028988, DCAR_023041, DCAR_012934, DCAR_022917, DCAR_005025, DCAR_019679, DCAR_006995, DCAR_021111, DCAR_003274, DCAR_032060, DCAR_009876, DCAR_020695, DCAR_014960, DCAR_013789, DCAR_022243, DCAR_020232, DCAR_024668, DCAR_018118,
DCAR_007257, DCAR_006199, DCAR_032252, DCAR_006950, DCAR_007656, DCAR_020633, DCAR_031240, DCAR_012791, DCAR_017003, DCAR_011845, DCAR_019033, DCAR_018622, DCAR_029589, DCAR_029446, DCAR_017922, DCAR_023999, DCAR_021412, DCAR_002176, DCAR_014000, DCAR_015120, DCAR_026354, DCAR_003849, DCAR_026883, DCAR_010522, DCAR_008962,
DCAR_003852, DCAR_007812, DCAR_019011, DCAR_019076, DCAR_007413, DCAR_029033, DCAR_019721, DCAR_016455, DCAR_006751, DCAR_004087, DCAR_029262, DCAR_009186, DCAR_020976, DCAR_017711, DCAR_027699, DCAR_014968, DCAR_003449, DCAR_017144, DCAR_012515, DCAR_029572, DCAR_000225, DCAR_029596, DCAR_016855, DCAR_030367, DCAR_026516,
DCAR_007644, DCAR_008781, DCAR_023795, DCAR_021680, DCAR_031101, DCAR_025674, DCAR_004727, DCAR_018897, DCAR_023228, DCAR_004463, DCAR_022341, DCAR_025560, DCAR_002303, DCAR_006997, DCAR_018628, DCAR_017810, DCAR_004440, DCAR_030643, DCAR_018827, DCAR_027262, DCAR_017706, DCAR_028583, DCAR_011156, DCAR_027968, DCAR_009065,
DCAR_025646, DCAR_009695, DCAR_002632, DCAR_016617, DCAR_020300, DCAR_008129, DCAR_023939, DCAR_031328, DCAR_005237, DCAR_007041, DCAR_010095, DCAR_019157, DCAR_031478, DCAR_020883, DCAR_005095, DCAR_008754, DCAR_014322, DCAR_004490, DCAR_022222, DCAR_016064, DCAR_011437, DCAR_027088, DCAR_025438, DCAR_025958, DCAR_019323,
DCAR_009698, DCAR_009255, DCAR_010542, DCAR_013162, DCAR_007140, DCAR_013411, DCAR_025093, DCAR_007590, DCAR_011051, DCAR_025194, DCAR_028192, DCAR_011483, DCAR_020496, DCAR_015197, DCAR_000988, DCAR_017510, DCAR_002945, DCAR_016519, DCAR_010582, DCAR_022765, DCAR_029414, DCAR_021121, DCAR_008312, DCAR_008049, DCAR_009183,
DCAR_021717, DCAR_024716, DCAR_031674, DCAR_015957, DCAR_021139, DCAR_008502, DCAR_029891, DCAR_012711, DCAR_001083, DCAR_006253, DCAR_032183, DCAR_025535, DCAR_001398, DCAR_009328, DCAR_015542, DCAR_025036, DCAR_011101, DCAR_013596, DCAR_022101, DCAR_024968, DCAR_013144, DCAR_001853, DCAR_006023, DCAR_028893, DCAR_003632,
DCAR_013912, DCAR_006447, DCAR_022424, DCAR_015208, DCAR_007969, DCAR_023314, DCAR_019364, DCAR_003979, DCAR_028210, DCAR_029243, DCAR_022628, DCAR_006872, DCAR_008506, DCAR_023918, DCAR_004381, DCAR_014804, DCAR_026537, DCAR_015215, DCAR_020535, DCAR_013347, DCAR_001041, DCAR_009856, DCAR_008241, DCAR_013895, DCAR_019848,
DCAR_021883, DCAR_001559, DCAR_014445, DCAR_008051, DCAR_012948, DCAR_013343, DCAR_011870, DCAR_013797, DCAR_002727, DCAR_002033, DCAR_010013, DCAR_011316, DCAR_003098, DCAR_006501, DCAR_025727, DCAR_016618, DCAR_015549, DCAR_020744, DCAR_014924, DCAR_008186, DCAR_029289, DCAR_031785, DCAR_008244, DCAR_032440, DCAR_014947,
DCAR_023528, DCAR_012222, DCAR_001520, DCAR_022059, DCAR_007888, DCAR_022003, DCAR_010175, DCAR_019523, DCAR_020968, DCAR_009147, DCAR_020161, DCAR_025215, DCAR_006314, DCAR_014092, DCAR_003712, DCAR_023447, DCAR_024830, DCAR_031898, DCAR_003641, DCAR_026980, DCAR_005503, DCAR_009100, DCAR_024073, DCAR_003116, DCAR_024510,
DCAR_030182, DCAR_024584, DCAR_009374, DCAR_011795, DCAR_028903, DCAR_001678, DCAR_022983, DCAR_006615, DCAR_032174, DCAR_026898, DCAR_025500, DCAR_018108, DCAR_020138, DCAR_007653, DCAR_023693, DCAR_012283, DCAR_019435, DCAR_019767, DCAR_004547, DCAR_032164, DCAR_010243, DCAR_010301, DCAR_023579, DCAR_004409, DCAR_010415,
DCAR_027895, DCAR_017723, DCAR_002865, DCAR_018210, DCAR_024143, DCAR_003267, DCAR_027047, DCAR_018957, DCAR_015566, DCAR_022852, DCAR_017312, DCAR_030555, DCAR_007688, DCAR_013894, DCAR_017845, DCAR_010828, DCAR_029024, DCAR_023008, DCAR_009874, DCAR_026603, DCAR_025304, DCAR_019451, DCAR_018316, DCAR_001789, DCAR_019844,
DCAR_026291, DCAR_024823, DCAR_016651, DCAR_024579, DCAR_026942, DCAR_021074, DCAR_030337, DCAR_030201, DCAR_007818, DCAR_010971, DCAR_020795, DCAR_014423, DCAR_016510, DCAR_001129, DCAR_009066, DCAR_027803, DCAR_030710, DCAR_029650, DCAR_031420, DCAR_019792, DCAR_011043, DCAR_028840, DCAR_000592, DCAR_020796, DCAR_012528,
DCAR_023587, DCAR_014999, DCAR_025463, DCAR_003610, DCAR_005349, DCAR_001045, DCAR_023621, DCAR_002144, DCAR_025983, DCAR_017694, DCAR_023506, DCAR_010904, DCAR_024432, DCAR_011044, DCAR_021135, DCAR_016628, DCAR_023372, DCAR_025759, DCAR_030079, DCAR_029871, DCAR_018767, DCAR_013196, DCAR_004795, DCAR_012955, DCAR_009063,
DCAR_030147, DCAR_009201, DCAR_022209, DCAR_017855, DCAR_008830, DCAR_018901, DCAR_026569, DCAR_011732, DCAR_028666, DCAR_021734, DCAR_030187, DCAR_001388, DCAR_004083, DCAR_018645, DCAR_016285, DCAR_018635, DCAR_005174, DCAR_009216, DCAR_013440, DCAR_009462, DCAR_021970, DCAR_026480, DCAR_022675, DCAR_010454, DCAR_015634,
DCAR_028695, DCAR_025569, DCAR_014948, DCAR_005915, DCAR_025515, DCAR_028574, DCAR_006010, DCAR_028054, DCAR_010056, DCAR_027550, DCAR_011081, DCAR_013883, DCAR_003499, DCAR_025949, DCAR_012689, DCAR_017180, DCAR_031182, DCAR_029291, DCAR_011790, DCAR_008393, DCAR_017053, DCAR_022281, DCAR_011593, DCAR_009688, DCAR_017831,
DCAR_010907, DCAR_024663, DCAR_007860, DCAR_022738, DCAR_021063, DCAR_025624, DCAR_022940, DCAR_022030, DCAR_026842, DCAR_014012, DCAR_002735, DCAR_005538, DCAR_013364, DCAR_025818, DCAR_006554, DCAR_013537, DCAR_009756, DCAR_027196, DCAR_029953, DCAR_004075, DCAR_028148, DCAR_023943, DCAR_018250, DCAR_022794, DCAR_002241,
DCAR_012041, DCAR_023634, DCAR_013571, DCAR_001455, DCAR_020974, DCAR_013967, DCAR_025334, DCAR_016722, DCAR_001102, DCAR_022232, DCAR_018223, DCAR_009016, DCAR_020877, DCAR_014713, DCAR_003316, DCAR_001487, DCAR_001359, DCAR_005950, DCAR_003861, DCAR_017263, DCAR_004737, DCAR_008575, DCAR_018137, DCAR_017799, DCAR_002855,
DCAR_010321, DCAR_029881, DCAR_010589, DCAR_012805, DCAR_007175, DCAR_030763, DCAR_032172, DCAR_018625, DCAR_030510, DCAR_025200, DCAR_014837, DCAR_018420, DCAR_002536, DCAR_011739, DCAR_002594, DCAR_019902, DCAR_014174, DCAR_021356, DCAR_021652, DCAR_015877, DCAR_016230, DCAR_004503, DCAR_031798, DCAR_014609, DCAR_007615,
DCAR_019949, DCAR_023992, DCAR_010024, DCAR_006974, DCAR_013190, DCAR_010139, DCAR_009737, DCAR_027092, DCAR_022840, DCAR_007358, DCAR_009005, DCAR_023525, DCAR_028381, DCAR_017123, DCAR_003649, DCAR_012060, DCAR_010882, DCAR_017634, DCAR_001858, DCAR_009655, DCAR_014670, DCAR_009904, DCAR_030887, DCAR_013949, DCAR_022195,
DCAR_000312, DCAR_001360, DCAR_020058, DCAR_012298, DCAR_019173, DCAR_031154, DCAR_021994, DCAR_031229, DCAR_029983, DCAR_029500, DCAR_025593, DCAR_000961, DCAR_020595, DCAR_023011, DCAR_007813, DCAR_026736, DCAR_013697, DCAR_010734, DCAR_002017, DCAR_025355, DCAR_021045, DCAR_019923, DCAR_027678, DCAR_020678, DCAR_019868,
DCAR_023994, DCAR_018380, DCAR_006271, DCAR_003710, DCAR_028164, DCAR_026595, DCAR_005121, DCAR_024899, DCAR_008024, DCAR_026293, DCAR_010440, DCAR_015525, DCAR_006885, DCAR_004741, DCAR_019788, DCAR_010644, DCAR_008418, DCAR_008923, DCAR_004090, DCAR_022499, DCAR_008012, DCAR_024640, DCAR_019765, DCAR_018038, DCAR_025012,
DCAR_032258, DCAR_023628, DCAR_008817, DCAR_000866, DCAR_005393, DCAR_002396, DCAR_003528, DCAR_019070, DCAR_006470, DCAR_025790, DCAR_003306, DCAR_008679, DCAR_018443, DCAR_029173, DCAR_004427, DCAR_013802, DCAR_028361, DCAR_020171, DCAR_020951, DCAR_008489, DCAR_031680, DCAR_015028, DCAR_022684, DCAR_029733, DCAR_014281,
DCAR_027980, DCAR_020812, DCAR_026714, DCAR_012935, DCAR_021624, DCAR_011277, DCAR_018011, DCAR_014124, DCAR_029248, DCAR_007654, DCAR_029433, DCAR_007113, DCAR_021993, DCAR_023611, DCAR_023245, DCAR_005709, DCAR_009146, DCAR_002759, DCAR_005500, DCAR_014665, DCAR_005180, DCAR_009238, DCAR_031233, DCAR_025213, DCAR_025752,
DCAR_028107, DCAR_024605, DCAR_013722, DCAR_015967, DCAR_018302, DCAR_031749, DCAR_013903, DCAR_021647, DCAR_009938, DCAR_011797, DCAR_021589, DCAR_032224, DCAR_001479, DCAR_024471, DCAR_004794, DCAR_012874, DCAR_023154, DCAR_013356, DCAR_017345, DCAR_026092, DCAR_025300, DCAR_015484, DCAR_013683, DCAR_017095, DCAR_011733,
DCAR_006066, DCAR_016189, DCAR_001720, DCAR_023842, DCAR_024465, DCAR_017749, DCAR_002010, DCAR_030911, DCAR_017614, DCAR_019086, DCAR_020279, DCAR_016669, DCAR_000296, DCAR_003152, DCAR_011234, DCAR_031875, DCAR_011511, DCAR_006787, DCAR_025006, DCAR_023646, DCAR_014094, DCAR_024545, DCAR_019376, DCAR_031912, DCAR_020935,
DCAR_000288, DCAR_017290, DCAR_026668, DCAR_007775, DCAR_028178, DCAR_021745, DCAR_019787, DCAR_008811, DCAR_006171, DCAR_031839, DCAR_015668, DCAR_032319, DCAR_000611, DCAR_019887, DCAR_025474, DCAR_010126, DCAR_001033, DCAR_010744, DCAR_018874, DCAR_026145, DCAR_022240, DCAR_006959, DCAR_030772, DCAR_023946, DCAR_013274,
DCAR_024608, DCAR_010467, DCAR_001486, DCAR_009176, DCAR_018738, DCAR_025614, DCAR_031993, DCAR_020145, DCAR_007868, DCAR_011007, DCAR_009871, DCAR_000640, DCAR_005165, DCAR_029951, DCAR_009410, DCAR_018944, DCAR_027067, DCAR_024629, DCAR_024582, DCAR_026429, DCAR_017871, DCAR_013207, DCAR_026443, DCAR_006140, DCAR_024952,
DCAR_028709, DCAR_006699, DCAR_026760, DCAR_014982, DCAR_010920, DCAR_029789, DCAR_019892, DCAR_030140, DCAR_021692, DCAR_008462, DCAR_015673, DCAR_019998, DCAR_012239, DCAR_008600, DCAR_030739, DCAR_001650, DCAR_030156, DCAR_017305, DCAR_010869, DCAR_030484, DCAR_005192, DCAR_004710, DCAR_022654, DCAR_008020, DCAR_013854,
DCAR_025413, DCAR_004808, DCAR_021641, DCAR_025532, DCAR_009842, DCAR_019777, DCAR_003545, DCAR_011252, DCAR_019448, DCAR_029026, DCAR_010778, DCAR_013979, DCAR_018940, DCAR_002737, DCAR_008555, DCAR_009412, DCAR_011806, DCAR_017309, DCAR_029807, DCAR_004989, DCAR_016705, DCAR_011630, DCAR_028353, DCAR_030904, DCAR_019493,
DCAR_014176, DCAR_011069, DCAR_003593, DCAR_003685, DCAR_001150, DCAR_000859, DCAR_022666, DCAR_000761, DCAR_022060, DCAR_026472, DCAR_002012, DCAR_007391, DCAR_013638, DCAR_002691, DCAR_022555, DCAR_024758, DCAR_029142, DCAR_006446, DCAR_019405, DCAR_030895, DCAR_016779, DCAR_019000, DCAR_016798, DCAR_019408, DCAR_007633,
DCAR_023071, DCAR_020726, DCAR_031153, DCAR_020931, DCAR_028898, DCAR_007623, DCAR_021923, DCAR_003399, DCAR_009708, DCAR_011326, DCAR_002016, DCAR_023411, DCAR_032279, DCAR_025198, DCAR_009859, DCAR_027936, DCAR_022919, DCAR_004676, DCAR_014979, DCAR_010636, DCAR_027383, DCAR_023485, DCAR_013962, DCAR_030713, DCAR_024549,
DCAR_005998, DCAR_027354, DCAR_031681, DCAR_028046, DCAR_032146, DCAR_013942, DCAR_009807, DCAR_017173, DCAR_025936, DCAR_027866, DCAR_012089, DCAR_007169, DCAR_001481, DCAR_007274, DCAR_008904, DCAR_001946, DCAR_003000, DCAR_003740
